A KEGG organism pathway
Organism: Corynebacterium coyleae (Prokaryotes > Bacteria > Actinomycetota > Corynebacterium)
Genes are placed on KEGG's reference pathway by orthology. The organism may not use every step.

Reaction sequence 1
1. Acetyl-CoA <=> Acetyl phosphate. Acetyl-CoA + Orthophosphate <=> CoA + Acetyl phosphate (R00230, EC 2.3.1.8). Catalysed by phosphate acetyltransferase: pta (CCOY_10575).
2. Acetyl phosphate <=> Acetate. ATP + Acetate <=> ADP + Acetyl phosphate (R00315, EC 2.7.2.1). Catalysed by acetate kinase: ackA (CCOY_10570).

Reaction sequence 2 (genes listed for only part of it)
1. Acetyl-CoA => Pyruvate. Reaction R01196 or R10866. No gene is listed for this step.
2. Pyruvate => Phosphoenolpyruvate. Reaction R00199 or R00206. No gene is listed for this step.
3. Phosphoenolpyruvate => Oxaloacetate. Orthophosphate + Oxaloacetate <=> H2O + Phosphoenolpyruvate + CO2 (R00345, EC 4.1.1.31). Catalysed by phosphoenolpyruvate carboxylase: ppc (CCOY_02500).
Alternative to steps 2-3: Pyruvate => Oxaloacetate. ATP + Pyruvate + HCO3- <=> ADP + Orthophosphate + Oxaloacetate (R00344, EC 6.4.1.1). Catalysed by pyruvate carboxylase: cfiB (CCOY_02690).
4. Oxaloacetate => (S)-Malate. (S)-Malate + NAD+ <=> Oxaloacetate + NADH + H+ (R00342, EC 1.1.1.37). Catalysed by malate dehydrogenase: mdh (CCOY_09365).
5. (S)-Malate <=> Fumarate. (S)-Malate <=> Fumarate + H2O (R01082, EC 4.2.1.2). Catalysed by fumarate hydratase, class II: fumC (CCOY_04575).
6. Fumarate <=> Succinate. Quinone + Succinate <=> Hydroquinone + Fumarate (R02164, EC 1.3.5.1). Catalysed by succinate dehydrogenase flavoprotein subunit: frdA (CCOY_01075); succinate dehydrogenase iron-sulfur subunit: frdB (CCOY_01080); succinate dehydrogenase cytochrome b subunit: CCOY_01070.
7. Succinate => Succinyl-CoA. Reaction R00405. No gene is listed for this step.
8. Succinyl-CoA => 2-Oxoglutarate. Reaction R01197. No gene is listed for this step.
9. 2-Oxoglutarate => Isocitrate. Isocitrate + NADP+ <=> 2-Oxoglutarate + CO2 + NADPH + H+ (R00267, EC 1.1.1.42). Catalysed by isocitrate dehydrogenase: icd (CCOY_02525).
10. Isocitrate => cis-Aconitate. Isocitrate <=> cis-Aconitate + H2O (R01900, EC 4.2.1.3). Catalysed by aconitate hydratase: acn (CCOY_06590).
11. cis-Aconitate => Citrate. Citrate <=> cis-Aconitate + H2O (R01325, EC 4.2.1.3). Catalysed by aconitate hydratase: acn.
12. Citrate => (3S)-Citryl-CoA. Reaction R01322. No gene is listed for this step.
13. (3S)-Citryl-CoA => Oxaloacetate + Acetyl-CoA. Reaction R00354. No gene is listed for this step.

Further reactions
Formate + Tetrahydrofolate => 10-Formyltetrahydrofolate. Tetrahydrofolate + Formate + ATP <=> ADP + Orthophosphate + 10-Formyltetrahydrofolate (R00943, EC 6.3.4.3). Catalysed by formate--tetrahydrofolate ligase: fhs (CCOY_06475).
10-Formyltetrahydrofolate => 5,10-Methenyltetrahydrofolate. 5,10-Methenyltetrahydrofolate + H2O <=> 10-Formyltetrahydrofolate + H+ (R01655, EC 3.5.4.9). Catalysed by methylenetetrahydrofolate dehydrogenase (NADP+) / methenyltetrahydrofolate cyclohydrolase: folD (CCOY_02480).
5,10-Methenyltetrahydrofolate => 5,10-Methylenetetrahydrofolate. 5,10-Methylenetetrahydrofolate + NADP+ <=> 5,10-Methenyltetrahydrofolate + NADPH (R01220, EC 1.5.1.5). Catalysed by methylenetetrahydrofolate dehydrogenase (NADP+) / methenyltetrahydrofolate cyclohydrolase: folD.
5,10-Methylenetetrahydrofolate => 5-Methyltetrahydrofolate. 5-Methyltetrahydrofolate + NAD+ <=> 5,10-Methylenetetrahydrofolate + NADH + H+ (R07168, EC 1.5.1.54). Catalysed by methylenetetrahydrofolate reductase (NADH): metF (CCOY_00130).

Compounds on the reference map, across all species
CO2; Pyruvate; Acetyl-CoA; 2-Oxoglutarate; Acetate; Oxaloacetate; Succinate; Glyoxylate; Formate; Phosphoenolpyruvate; Malonyl-CoA; Succinyl-CoA; Propanoyl-CoA; Tetrahydrofolate; Fumarate; 5,10-Methylenetetrahydrofolate; (S)-Malate; Citrate; 3-Oxopropanoate; Acetyl phosphate; Succinate semialdehyde; 10-Formyltetrahydrofolate; CO; HCO3-; Isocitrate; Acetoacetyl-CoA; cis-Aconitate; 5-Methyltetrahydrofolate; 5,10-Methenyltetrahydrofolate; (3S)-Citryl-CoA; (S)-Methylmalonyl-CoA; Crotonoyl-CoA; Propenoyl-CoA; 4-Hydroxybutanoic acid; (3S)-Citramalyl-CoA; 3-Hydroxypropanoate; (S)-3-Hydroxybutanoyl-CoA; (R)-Methylmalonyl-CoA; L-Malyl-CoA; 3-Hydroxypropionyl-CoA; L-erythro-3-Methylmalyl-CoA; 2-Methylfumaryl-CoA; 4-Hydroxybutyryl-CoA; 3-Methylfumaryl-CoA

Name of this pathway: Carbon fixation pathways in prokaryotes - Corynebacterium coyleae
KEGG pathway ccoy00720
Class: Metabolism > Energy metabolism

Carbon fixation is an important pathway for autotrophs living in various environments. Plants and cyanobacteria fix CO2 as organic compounds using solar energy mainly by the reductive pentose phosphate cycle (also called Calvin cycle, Calvin-Benson cycle, or Calvin-Benson-Bassham cycle). There are, at least, five additional carbon fixation pathways known to exist in autotrophic bacteria and archaea, which differ in reducing compounds, energy source, and oxygen sensitivity of enzymes. (i) The reductive citric acid cycle (Arnon-Buchanan cycle) is found in microaerophiles and anaerobes, such as green sulfur bacteria. In one complete turn of this cycle, four molecules of CO2 are fixed by the enzymes that are sensitive to oxygen, resulting in the production of one molecule of oxaloacetate, which is itself an intermediate of the cycle. (ii) The reductive acetyl-CoA pathway (Wood-Ljungdahl pathway) is found in strictly anaerobic bacteria and archaea (Proteobacteria, Planctomycetes, Spirochaetes, and Euryarchaeota), some of which are methane-forming. A bifunctional enzyme, carbon monoxide dehydrogenase/acetyl-CoA synthase, catalyzes the reactions from CO2 to CO and from CO2 to a methyl group, and then to generate acetyl-CoA. (iii) The 3-hydroxypropionate bicycle is found in some green non-sulphur bacteria of the family Chloroflexaceae. In one complete turn of this bicycle, three molecules of bicarbonate are converted into one molecule of pyruvate. In addition, this bicycle provides the secondary benefit of useful intermediates for biosynthesis: acetyl-CoA, glyoxylate, and succinyl-CoA. (iv) The hydroxypropionate-hydroxybutyrate cycle is found in aerobic Crenarchaeota, Acidianus, Metallosphaera, and Sulfolobales. Some of the intermediates and the carboxylation reactions are the same as in the 3-hydroxypropionate bicycle. One complete turn of this cycle generates two molecules of acetyl-CoA, one of which is reutilized in the the cycle and the other is removed for cell material biosynthesis. (v) The dicarboxylate-hydroxybutyrate cycle was named after its intermediates: succinate (a kind of dicarboxylate) and hydroxybutyrate. This cycle has been found only in Ignicoccus hospitals, a strictly anaerobic hyperthermophilic archaea. Recent genome study suggests that this cycle may exist in Desulfurococcales (to which Ignicoccus belongs) and Thermoproteales (a taxon close to the origin of archaea). The first half of the cycle, from acetyl-CoA to succinate-CoA, corresponds to the reductive citric acid cycle and the latter half of the cycle, from succinate-CoA to two molecules of acetyl-CoA, corresponds to the hydroxypropionate-hydroxybutyrate cycle.

Modules complete in this genome
Phosphate acetyltransferase-acetate kinase pathway, acetyl-CoA => acetate (M00579)

Related pathways
Carbon fixation by Calvin cycle
